# RNA biosynthesis > transcriptional regulation > B3  transcription factor superfamily > transcription factor (REM)

Organism: Oryza brachyantha
Source: MapMan bin assignment (PLAZA 5.0)

Genes assigned to this bin (6):
- LOC102702286 (B3 domain-containing protein Os05g0481400-like)
- LOC102705443 (B3 domain-containing protein Os06g0194400)
- LOC102705762 (B3 domain-containing protein Os11g0197600-like)
- LOC102714354 (B3 domain-containing protein Os03g0184500)
- LOC102719906 (B3 domain-containing protein Os01g0723500)
- OB01G18700

Identifier: 15.5.5.2
Parent bin: RNA biosynthesis > transcriptional regulation > B3  transcription factor superfamily
